L-Cysteine Degradation (SMP0501366)

Organism: Alistipes indistinctus YIT 12060
Category: Metabolite Pathway / Metabolic
Propagated by homology from SMP0002122

Summary:
The degradation of cysteine starts with L-cysteine reacting with l-cysteine desulfhydrase resulting in the release of a hydrogen sulfide, a hydrogen ion and a a 2-aminoprop-2-enoate. The latter compound in turn reacts spontaneously to form a 2-iminopropanoate. This compound in turn reacts spontaneously with water and a hydrogen ion resulting in the release of ammonium and pyruvate.

Proteins:
Aldolase

Genes in the diagram:
HMPREF9450_00448

Compounds and other labels in the diagram:
2-aminoprop-2-enoate; 2-iminopropanoate; Amino acid; Ammonium; Hydrogen Ion; Hydrogen sulfide; L-Cysteine; Protein; Pyruvic acid; Water

Reactions among these elements:
1. 2-aminoprop-2-enoate => 2-iminopropanoate
2. 2-iminopropanoate + Water + Hydrogen Ion => Ammonium + Pyruvic acid